Methanofuran biosynthesis in Methanosarcina siciliae T4/M

Class: Cofactor biosynthesis. Proteins placed by automatic annotation (unreviewed entries).

Member: aspartate 1-decarboxylase (EC 4.1.1.11); tyrosine decarboxylase (EC 4.1.1.25). Genes: mfnA (MSSIT_3970, A0A0E3P9F6)
  L-aspartate + H(+) = beta-alanine + CO2 [RHEA:19497]
  L-tyrosine + H(+) = tyramine + CO2 [RHEA:14345]
Member: (5-formylfuran-3-yl)methyl phosphate synthase (EC 4.2.3.153). Genes: mfnB (MSSIT_3708, A0A0E3P8T5)
  2 D-glyceraldehyde 3-phosphate = 4-(hydroxymethyl)-2-furancarboxaldehyde phosphate + phosphate + 2 H2O [RHEA:43536]
